# Lipid metabolism > lipid degradation > glycerol metabolism

Organism: Triticum turgidum
Source: MapMan bin assignment (PLAZA 5.0)

Lipid metabolism > lipid degradation > glycerol metabolism > glycerol-3-phosphatase (3):
TRITD3Av1G272280 TRITD3Bv1G267330 TRITD7Bv1G005550

Lipid metabolism > lipid degradation > glycerol metabolism > glycerol kinase (2):
TRITD2Av1G276380, TRITD2Bv1G240330

Lipid metabolism > lipid degradation > glycerol metabolism > NAD-dependent glycerol-3-phosphate dehydrogenase (6):
TRITD1Av1G187100, TRITD1Bv1G175760, TRITD3Av1G204990, TRITD3Av1G263380, TRITD3Bv1G185630, TRITD3Bv1G257760

Lipid metabolism > lipid degradation > glycerol metabolism > FAD-dependent glycerol-3-phosphate dehydrogenase (2):
TRITD2Av1G016210, TRITD2Bv1G021480

Identifier: 5.7.4
Parent bin: Lipid metabolism > lipid degradation
Child terms with annotated genes: Lipid metabolism > lipid degradation > glycerol metabolism > glycerol-3-phosphatase (3); Lipid metabolism > lipid degradation > glycerol metabolism > glycerol kinase (2); Lipid metabolism > lipid degradation > glycerol metabolism > NAD-dependent glycerol-3-phosphate dehydrogenase (6); Lipid metabolism > lipid degradation > glycerol metabolism > FAD-dependent glycerol-3-phosphate dehydrogenase (2)
